# Sulfur relay system - Halobacteroides halobius
KEGG pathway hhl04122
Organism: Halobacteroides halobius (Prokaryotes > Bacteria > Clostridia > Halobacteroides)
Genes are placed on KEGG's reference pathway by orthology. The organism may not use every step.
Only part of this genome's gene assignments is listed here.
Class: Genetic Information Processing > Folding, sorting and degradation

## Interactions and regulation (reference wiring, genes placed by orthology)
  Halha_0466 [iscS]/Halha_1352 [iscS]/Halha_1817 [iscS] activates Halha_1165 [TST]/Halha_2189 [TST].
  Halha_2186 [ynjE] is linked to Halha_0466 [iscS]/Halha_1352 [iscS]/Halha_1817 [iscS] (relation type not given).
  Halha_0466 [iscS]/Halha_1352 [iscS]/Halha_1817 [iscS] activates Halha_1351 [thiI].
  Halha_1351 [thiI] binds Halha_1309 [thiF].

## Genes
  Halha_1815: tRNA (5-methylaminomethyl-2-thiouridylate)-methyltransferase [K00566; EC 2.8.1.13]
  Halha_1165: rhodanese-related sulfurtransferase [K01011; EC 2.8.1.1, 2.8.1.2]
  Halha_2189: rhodanese-related sulfurtransferase [K01011; EC 2.8.1.1, 2.8.1.2]
  Halha_1309: thiamine biosynthesis protein ThiF, family 2 [K03148; EC 2.7.7.73]
  Halha_1351: thiazole biosynthesis/tRNA modification protein ThiI [K03151; EC 2.8.1.4]
  Halha_1246: molybdenum cofactor biosynthesis protein MoaC [K03637; EC 4.6.1.17]
  Halha_1245: molybdenum cofactor biosynthesis protein A [K03639; EC 4.1.99.22]
  Halha_1247: molybdenum cofactor synthesis domain protein [K03831; EC 2.7.7.75]
  Halha_0466: cysteine desulfurase family protein [K04487; EC 2.8.1.7]
  Halha_1352: cysteine desulfurase family protein [K04487; EC 2.8.1.7]
  Halha_1817: cysteine desulfurase NifS [K04487; EC 2.8.1.7]
  Halha_2186: rhodanese-related sulfurtransferase [K21028; EC 2.8.1.11]
  Halha_2342: putative metal-dependent protease of the PAD1/JAB1 superfamily [K21140; EC 3.13.1.6]
